A KEGG organism pathway
Organism: Pseudomonas iranensis (Prokaryotes > Bacteria > other Gammaproteobacteria > Pseudomonas)
The steps and any description are KEGG's general ones. This genome's genes are matched to them by orthology.
Only part of this genome's gene assignments is listed here.

Reactions:
- D-Glucose 1-phosphate => dTDP-glucose. dTTP + D-Glucose 1-phosphate <=> Diphosphate + dTDP-glucose (R02328, EC 2.7.7.24). Catalysed by glucose-1-phosphate thymidylyltransferase: rfbA (HU724_020340).
- dTDP-glucose => dTDP-4-oxo-6-deoxy-D-glucose. dTDP-glucose <=> dTDP-4-oxo-6-deoxy-D-glucose + H2O (R06513, EC 4.2.1.46). Catalysed by dTDP-glucose 4,6-dehydratase: rfbB (HU724_020350).

The pathway described above: Acarbose and validamycin biosynthesis - Pseudomonas iranensis
KEGG pathway pie00525
Class: Metabolism > Biosynthesis of other secondary metabolites
